EMBL GEMs Deinococcus deserti VCD115: Tyrosine, Tryptophan, and Phenylalanine Metabolism
Organism: Deinococcus deserti VCD115
22 reactions and 24 genes.
The model file names no subsystems; reactions are grouped by the subsystem or pathway that their identifiers have in BiGG, VMH, KEGG or MetaCyc, so a group may be only a fragment of its pathway.

1. 3-deoxy-D-arabino-heptulosonate 7-phosphate synthetase, EC 2.5.1.54
   D-Erythrose 4-phosphate + H2O + Phosphoenolpyruvate => 2-Dehydro-3-deoxy-D-arabino-heptonate 7-phosphate + Phosphate  (cytosol)
   Genes: WP_012692524.1 or WP_012693957.1

2. 3-dehydroquinate synthase, EC 4.2.3.4
   2-Dehydro-3-deoxy-D-arabino-heptonate 7-phosphate => 3-Dehydroquinate + Phosphate  (cytosol)
   Genes: WP_041227565.1

3. 3-dehydroquinate dehydratase, irreversible, EC 4.2.1.10
   3-Dehydroquinate => 3-Dehydroshikimate + H2O  (cytosol)
   Genes: WP_012691922.1 or WP_012693864.1 or WP_012694701.1

4. Shikimate dehydrogenase, EC 1.1.1.282
   3-Dehydroshikimate + H+ + NADPH <=> NADP+ + Shikimate  (cytosol)
   Genes: WP_012693093.1 or WP_012694706.1

5. Shikimate kinase, EC 2.7.1.71
   ATP + Shikimate => ADP + H+ + Shikimate 5-phosphate  (cytosol)
   Genes: WP_041227564.1

6. 3-phosphoshikimate 1-carboxyvinyltransferase, EC 2.5.1.19
   Phosphoenolpyruvate + Shikimate 5-phosphate <=> 5-O-(1-Carboxyvinyl)-3-phosphoshikimate + Phosphate  (cytosol)
   Genes: WP_012692893.1

7. Chorismate synthase, EC 4.2.3.5
   5-O-(1-Carboxyvinyl)-3-phosphoshikimate => Chorismate + Phosphate  (cytosol)
   Genes: WP_012693861.1

8. Anthranilate synthase, EC 4.1.3.27
   Chorismate + L-Glutamine => Anthranilate + L-Glutamate + H+ + Pyruvate  (cytosol)
   Genes: WP_012693931.1 or WP_012695332.1 or (WP_012692898.1 and WP_012692899.1)

9. Anthranilate phosphoribosyltransferase, EC 2.4.2.18
   Anthranilate + 5-Phospho-alpha-D-ribose 1-diphosphate => Diphosphate + N-(5-Phospho-D-ribosyl)anthranilate  (cytosol)
   Genes: WP_012692900.1 or WP_012693931.1

10. Phosphoribosylanthranilate isomerase (irreversible), EC 5.3.1.24
   N-(5-Phospho-D-ribosyl)anthranilate => 1-(2-Carboxyphenylamino)-1-deoxy-D-ribulose 5-phosphate  (cytosol)
   Genes: WP_012694489.1

11. Indole-3-glycerol-phosphate synthase, EC 4.1.1.48
   1-(2-Carboxyphenylamino)-1-deoxy-D-ribulose 5-phosphate + H+ => C'-(3-Indolyl)-glycerol 3-phosphate + CO2 + H2O  (cytosol)
   Genes: WP_012693484.1

12. Tryptophan synthase (indoleglycerol phosphate), EC 4.2.1.20
   C'-(3-Indolyl)-glycerol 3-phosphate + L-Serine => Glyceraldehyde 3-phosphate + H2O + L-Tryptophan  (cytosol)
   Genes: WP_012693206.1 or (WP_012693205.1 and WP_012693206.1)

13. Tryptophan synthase (indoleglycerol phosphate), EC 4.2.1.20
   C'-(3-Indolyl)-glycerol 3-phosphate => Glyceraldehyde 3-phosphate + Indole  (cytosol)
   Genes: WP_012693205.1

14. Tryptophan synthase (indole), EC 4.2.1.20
   Indole + L-Serine => H2O + L-Tryptophan  (cytosol)
   Genes: WP_012693206.1

15. Phenylalanine transaminase, EC 2.6.1.9
   2-Oxoglutarate + L-Phenylalanine <=> L-Glutamate + Phenylpyruvate  (cytosol)
   Genes: WP_012693528.1 or WP_012694356.1

16. Tyrosine transaminase, EC 2.6.1.1, 2.6.1.5, 2.6.1.57
   2-Oxoglutarate + L-Tyrosine <=> 3-(4-Hydroxyphenyl)pyruvate + L-Glutamate  (cytosol)
   Genes: WP_012693528.1

17. Indolepyruvate ferredoxin oxidoreductase (hydroxyphenylpyvurate)
   3-(4-Hydroxyphenyl)pyruvate + CoA + Ferredoxin (oxidized form 4:2) <=> CO2 + H+ + 4 Hydroxyphenylacetyl CoA C29H42N7O18P3S + Ferredoxin (reduced form 4:2)  (cytosol)

18. Indolepyruvate ferredoxin oxidoreductase
   CoA + Indolepyruvate + Ferredoxin (oxidized form 4:2) <=> CO2 + H+ + Ferredoxin (reduced form 4:2) + S-2-(indol-3-yl)acetyl-CoA  (cytosol)

19. Chorismate mutase, EC 5.4.99.5
   Chorismate => Prephenate  (cytosol)
   Genes: WP_012692524.1 or WP_041227142.1

20. Prephenate dehydrogenase, EC 1.3.1.12
   NAD+ + Prephenate => 3-(4-Hydroxyphenyl)pyruvate + CO2 + NADH  (cytosol)
   Genes: WP_012693115.1

21. Prephenate dehydratase, EC 4.2.1.91
   H+ + Prephenate => CO2 + H2O + Phenylpyruvate  (cytosol)
   Genes: WP_041227142.1

22. Indole 3 pyruvate decarboxylase, EC 4.1.1.74
   H+ + Indolepyruvate <=> CO2 + Indole 3 acetaldehyde  (cytosol)

Genes: WP_012692900.1, WP_012693931.1, WP_012695332.1, WP_012692898.1, WP_012692899.1, WP_012692524.1, WP_041227142.1, WP_012693861.1, WP_012693957.1, WP_041227565.1, WP_012691922.1, WP_012693864.1, WP_012694701.1, WP_012693484.1, WP_012693528.1, WP_012694356.1, WP_012693115.1, WP_012694489.1, WP_012692893.1, WP_012693093.1, WP_012694706.1, WP_041227564.1, WP_012693206.1, WP_012693205.1